Organism: Bacteroides caecimuris. Proteins placed by automatic annotation (unreviewed entries).

Sub-pathway: L-threonine from L-aspartate
Step 1 of 5: aspartate kinase (EC 2.7.2.4). Genes: A4V03_11080 (A0A1C7H2J7)
  L-aspartate + ATP = 4-phospho-L-aspartate + ADP [RHEA:23776]
Step 1 of 5: aspartate kinase (EC 2.7.2.4); homoserine dehydrogenase (EC 1.1.1.3). Genes: A4V03_14610 (A0A1C7H427)
  L-aspartate + ATP = 4-phospho-L-aspartate + ADP [RHEA:23776]
  L-homoserine + NAD(+) = L-aspartate 4-semialdehyde + NADH + H(+) [RHEA:15757]
  L-homoserine + NADP(+) = L-aspartate 4-semialdehyde + NADPH + H(+) [RHEA:15761]
Step 2 of 5: aspartate-semialdehyde dehydrogenase (EC 1.2.1.11). Genes: asd (A4V03_00360, A0A1C7GVA0)
  L-aspartate 4-semialdehyde + phosphate + NADP(+) = 4-phospho-L-aspartate + NADPH + H(+) [RHEA:24284]
Step 5 of 5: threonine synthase (EC 4.2.3.1). Genes: A4V03_14600 (A0A1C7H283)
  O-phospho-L-homoserine + H2O = L-threonine + phosphate [RHEA:10840]

Pathway: L-threonine biosynthesis (amino-acid biosynthesis) in Bacteroides caecimuris.
